Chlamydomonas reinhardtii: enzymatic reactions outside pathways, EC 3.4

Source: ChlamyCyc

Reactions:
- glutathione + H2O => L-cysteinylglycine + L-glutamate (EC 3.4.19.13; RXN-12618)
   enzyme: glutathione hydrolase, encoded by Cre17.g698650; evidence: computational
- a dipeptide + H2O => 2 proteinogenic amino acid (EC 3.4.13.18; 3.4.13.18-RXN)
   enzyme: nonspecific dipeptidase, encoded by Cre13.g607000, Cre02.g078650; evidence: computational
- a glutathione-S-conjugate + H2O => an (L-cysteinylglycine)-S-conjugate + L-glutamate (EC 3.4.19.13; RXN-6641)
   enzyme: glutathione S-conjugate γ-glutamate hydrolase, encoded by Cre17.g698650; evidence: computational
- a dipeptide + H2O => 2 proteinogenic amino acid (EC 3.4.13.5; 3.4.13.5-RXN)
   enzyme: Xaa-methyl-His dipeptidase, encoded by Cre12.g496950; evidence: computational
- a dipeptide with a C-terminal L-proline + H2O => L-proline + a proteinogenic amino acid (EC 3.4.13.9; 3.4.13.9-RXN)
   enzyme: Xaa-Pro dipeptidase, encoded by Cre02.g083065, Cre07.g342920; evidence: computational
